One subsystem of EMBL GEMs Thiothrix lacustris DSM 21227, a genome-scale metabolic model of Thiothrix lacustris DSM 21227: 23 reactions and 9 genes.
The model file names no subsystems; reactions are grouped by the subsystem or pathway that their identifiers have in BiGG, VMH, KEGG or MetaCyc, so a group may be only a fragment of its pathway.

- 3-Methylbutanoic acid [extracellular space] <=> 3-Methylbutanoic acid [periplasm]. 3-methylbutanoic acid transport via diffusion (extracellular to periplasm), encoded by WP_051542602.1 or WP_051543307.1.
- 4-Hydroxybenzoate [extracellular space] <=> 4-Hydroxybenzoate [periplasm]. 4-Hydroxybenzoate transport (extracellular), encoded by WP_051542602.1 or WP_051543307.1.
- Catechol [extracellular space] <=> Catechol [periplasm]. Catechol transport via diffusion  extracellular to periplasm, no gene assigned.
- Choline sulfate [extracellular space] <=> Choline sulfate [periplasm]. CHOLS LPAREN ex RPAREN, encoded by WP_028488205.1.
- Dodecanoate (n-C12:0) [extracellular space] => Dodecanoate (n-C12:0) [periplasm]. Fatty acid (dodecanoate) transport via facilitated irreversible diffusion (extracellular to periplasm), encoded by WP_051543363.1.
- Fe(III)hydroxamate [extracellular space] + H+ [periplasm] => H+ [cytosol] + Fe(III)hydroxamate [periplasm]. Fe(III)hydroxamine transport via ton system (extracellular), no gene assigned.
- Guanine [extracellular space] <=> Guanine [periplasm]. Guanine transport via diffusion (extracellular to periplasm), encoded by WP_051542602.1 or WP_051543307.1.
- Hexadecanoate (n-C16:0) [extracellular space] => Hexadecanoate (n-C16:0) [periplasm]. Hexadecanoate transport via facilitated irreversible diffusion (extracellular to periplasm), encoded by WP_051543363.1.
- Hexadecenoate (n-C16:1) [extracellular space] => Hexadecenoate (n-C16:1) [periplasm]. Hexadecenoate transport via facilitated irreversible diffusion (extracellular to periplasm), encoded by WP_051543363.1.
- 4-Hydroxyphenylacetate [extracellular space] <=> 4-Hydroxyphenylacetate [periplasm]. 4-hydroxyphenylacetate transport via diffusion (extracellular to periplasm), encoded by WP_028489603.1.
- KDO(2)-lipid IV(A) [periplasm] => KDO(2)-lipid IV(A) [extracellular space]. KDO(2)-lipid IV A transport via vector (periplasm to extracellular), no gene assigned.
- Nitrogen [extracellular space] <=> Nitrogen [periplasm]. Nitrogen exchange, diffusion (extra-organism to periplasm), encoded by WP_051542602.1 or WP_051543307.1.
- Octadecanoate (n-C18:0) [extracellular space] => Octadecanoate (n-C18:0) [periplasm]. Octadecanoate transport via facilitated irreversible diffusion (extracellular to periplasm), encoded by WP_051543363.1.
- Octadecenoate (n-C18:1) [extracellular space] => Octadecenoate (n-C18:1) [periplasm]. Octadecenoate (n-C18:1) transport via facilitated irreversible diffusion (extracellular to periplasm), encoded by WP_051543363.1.
- Protoheme [periplasm] => Protoheme [extracellular space]. Protoheme transport irreversible out via diffusion (periplasm to extracellular), no gene assigned.
- H+ [periplasm] + Salmochelin-S4-Fe-III [extracellular space] => H+ [cytosol] + Salmochelin-S4-Fe-III [periplasm]. Salmochelin S4 Fe III transport via ton system extracellular, no gene assigned.
- Toluene [extracellular space] <=> Toluene [periplasm]. Toluene  outer membrane porin transport, encoded by WP_051542602.1 or WP_051543307.1 or WP_051543363.1.
- Tetradecanoate (n-C14:0) [extracellular space] => Tetradecanoate (n-C14:0) [periplasm]. Tetradecanoate transport via facilitated irreversible diffusion (extracellular to periplasm), encoded by WP_051543363.1.
- Tetradecenoate (n-C14:1) [extracellular space] => Tetradecenoate (n-C14:1) [periplasm]. Tetradecenoate transport via facilitated irreversible diffusion (extracellular to periplasm), encoded by WP_051543363.1.
- Novobiocin [extracellular space] <=> Novobiocin [periplasm]. Novobiocin transport via diffusion (extracellular to periplasm), spontaneous (no gene).
- H+ [periplasm] + Novobiocin [periplasm] => H+ [cytosol] + Novobiocin [extracellular space]. Novobiocin transport via TolC system, encoded by (WP_028489422.1 and WP_028489497.1 and WP_084260472.1) or (WP_028489496.1 and WP_028489497.1 and WP_084260472.1).
- Rifampin [extracellular space] <=> Rifampin [periplasm]. Rifampin transport via diffusion (extracellular to periplasm), spontaneous (no gene).
- H+ [periplasm] + Rifampin [periplasm] => H+ [cytosol] + Rifampin [extracellular space]. Rifampin transport via TolC system, encoded by (WP_028489422.1 and WP_028489497.1 and WP_084260472.1) or (WP_028489496.1 and WP_028489497.1 and WP_084260472.1).

Subsystem: Transport, Outer Membrane